A KEGG organism pathway
Organism: Diprion similis (Eukaryotes > Animals > Insects > Hymenoptera)
Derived from the reference map by orthology, which does not show that the pathway is active here.

## Interactions and regulation (reference wiring, genes placed by orthology)
* Key: -> activation, -| inhibition, => induced expression, =| repressed expression, --- binding, -+- dissociation, ..> indirect effect, -/- lost interaction, ... state change.
* Galphaq -> Plc21C/124412885 [PLCB]/124415913 [PLCB]
* Plc21C/124412885 [PLCB]/124415913 [PLCB] is linked to Pkc53E via Diacylglycerol

## Genes
* Galphaq (124407847): G protein alpha q subunit isoform X1 [K04634]
* Plc21C (124407782): 1-phosphatidylinositol 4,5-bisphosphate phosphodiesterase classes I and II isoform X1 [K05858; EC 3.1.4.11]
* 124412885: 1-phosphatidylinositol 4,5-bisphosphate phosphodiesterase-like isoform X1 [K05858; EC 3.1.4.11]
* 124415913: 1-phosphatidylinositol 4,5-bisphosphate phosphodiesterase-like [K05858; EC 3.1.4.11]
* Pkc53E (124408332): protein kinase C, brain isozyme isoform X1 [K02677; EC 2.7.11.13]

Name of this pathway: Neuroactive ligand signaling - Diprion similis
KEGG pathway dsm04082
Class: Environmental Information Processing > Signaling molecules and interaction
